Pathway: Viral life cycle - HIV-1 - Pseudophryne corroboree (corroboree frog)
KEGG pathway pcob03250
Organism: Pseudophryne corroboree (corroboree frog) (Eukaryotes > Animals > Amphibians > Anura)
The steps and any description are KEGG's general ones. This genome's genes are matched to them by orthology.
Class: Genetic Information Processing > Information processing in viruses

## Interactions and regulation (reference wiring, genes placed by orthology)
- HGS binds TSG101.
- TNPO3 binds CPSF6.
- CPSF6 binds TNPO3.
- CDK9 phosphorylates NELFA and SUPT4H1/SUPT5H.

## Genes
- FURIN (134931954): furin [K01349; EC 3.4.21.75]
- CDK9 (134948576): cyclin-dependent kinase 9 [K02211; EC 2.7.11.22, 2.7.11.23]
- CXCR4 (134944825): C-X-C chemokine receptor type 4 [K04189]
- CREBBP (134945619): E1A/CREB-binding protein [K04498; EC 2.3.1.48]
- KAT2B (134927557): histone acetyltransferase [K06062; EC 2.3.1.48]
- KAT2A (135055398): histone acetyltransferase [K06062; EC 2.3.1.48]
- PIN1 (134936461): peptidyl-prolyl cis-trans isomerase NIMA-interacting 1 [K09578; EC 5.2.1.8]
- MAP1B (135059117): microtubule-associated protein 1 [K10429]
- SMARCB1 (134884461): SWI/SNF-related matrix-associated actin-dependent regulator of chromatin subfamily B member 1 [K11648]
- HGS (135056254): hepatocyte growth factor-regulated tyrosine kinase substrate [K12182]
- TSG101 (134970343): ESCRT-I complex subunit TSG101 [K12183]
- CHMP6 (135056210): charged multivesicular body protein 6 [K12195]
- XPO1 (134910451): exportin-1 [K14290]
- CPSF6 (134932777): cleavage and polyadenylation specificity factor subunit 6/7 [K14398]
- SUPT4H1 (135050075): transcription elongation factor SPT4 [K15171]
- SUPT5H (134949411): transcription elongation factor SPT5 [K15172]
- NELFA (134928778): negative elongation factor A [K15179]
- CCNT2 (134944872): cyclin T [K15188]
- TNPO3 (134932349): transportin-3 [K15436]
- BICD1 (134933558): protein bicaudal D [K18739]
- BICD2 (134958297): protein bicaudal D [K18739]
- SAMHD1 (135055759): deoxynucleoside triphosphate triphosphohydrolase SAMHD1 [K22544; EC 3.1.5.-]
